Organism: Physcomitrium patens
Source: MapMan bin assignment (PLAZA 5.0)

Cystathionine gamma-synthase (2):
LOC112273301 LOC112276080

Cystathionine beta-lyase (4):
- Pp3s476_12
- Pp3s476_16
- Pp3s30_940
- LOC112282104 (cystathionine beta-lyase, chloroplastic)

MapMan bin: Amino acid metabolism > biosynthesis > aspartate family > aspartate-derived amino acids > methionine > transsulfuration pathway
Identifier: 4.1.2.2.6.1
Parent bin: Amino acid metabolism > biosynthesis > aspartate family > aspartate-derived amino acids > methionine
Child terms with annotated genes: Amino acid metabolism > biosynthesis > aspartate family > aspartate-derived amino acids > methionine > transsulfuration pathway > cystathionine gamma-synthase (2); Amino acid metabolism > biosynthesis > aspartate family > aspartate-derived amino acids > methionine > transsulfuration pathway > cystathionine beta-lyase (4)
